Organism: Eragrostis curvula
Source: MapMan bin assignment (PLAZA 5.0)

Genes assigned to this bin (2):
- EJB05_05827
- EJB05_05840

MapMan bin: Redox homeostasis > ascorbate-based redox regulation > ascorbate metabolism > L-galactose biosynthesis pathway > L-galactose-1-phosphate phosphatase (VTC4)
Identifier: 10.5.6.1.6
Parent bin: Redox homeostasis > ascorbate-based redox regulation > ascorbate metabolism > L-galactose biosynthesis pathway
